L-cysteine biosynthesis in Nyssa sinensis

Class: Amino-acid biosynthesis. Proteins placed by automatic annotation (unreviewed entries).

Other members. Genes: F0562_009986 (A0A5J4ZXL5), F0562_009652 (A0A5J4ZZV6), F0562_009650 (A0A5J5A1M9), F0562_008724 (A0A5J5AC57), F0562_006802 (A0A5J5AQJ7), F0562_029918 (A0A5J5AYD3), F0562_027033 (A0A5J5B3V8), F0562_022854 (A0A5J5BIX5), F0562_001659 (A0A5J5C568)
